Tetrahydrobiopterin biosynthesis in Turnix velox

Class: Cofactor biosynthesis. Proteins placed by automatic annotation (unreviewed entries).

Other members. Genes: Pts (TURVEL_R11498, A0A7L3LHL8)
